Organism: Candidatus Cryosericum odellii. Proteins placed by automatic annotation (unreviewed entries).

Other members. Genes: dxs (SMC6_03485, A0A398D153)

Pathway: 1-deoxy-D-xylulose 5-phosphate biosynthesis (metabolic intermediate biosynthesis) in Candidatus Cryosericum odellii.
